A KEGG organism pathway
Organism: Mycobacterium saskatchewanense (Prokaryotes > Bacteria > Actinomycetota > Mycobacterium)
The steps and any description are KEGG's general ones. This genome's genes are matched to them by orthology.

[Reactions]
- 1,3,4,6-Tetrachloro-1,4-cyclohexadiene => 2,4,5-Trichloro-2,5-cyclohexadiene-1-ol. 1,3,4,6-Tetrachloro-1,4-cyclohexadiene + H2O <=> 2,4,5-Trichloro-2,5-cyclohexadiene-1-ol + Hydrochloric acid (R05369, EC 3.8.1.5). Catalysed by haloalkane dehalogenase: dhmA1 (MSAS_13400), MSAS_21670, MSAS_31600.
- 2,4,5-Trichloro-2,5-cyclohexadiene-1-ol => 2,5-Dichloro-2,5-cyclohexadiene-1,4-diol. 2,4,5-Trichloro-2,5-cyclohexadiene-1-ol + H2O <=> 2,5-Dichloro-2,5-cyclohexadiene-1,4-diol + Hydrochloric acid (R05370, EC 3.8.1.5). Catalysed by haloalkane dehalogenase: dhmA1, MSAS_21670, MSAS_31600.
- Benzene-1,2,4-triol => 2-Maleylacetate. Benzene-1,2,4-triol + Oxygen <=> 2-Maleylacetate (R03891, EC 1.13.11.37). Catalysed by hydroxyquinol 1,2-dioxygenase: MSAS_12740.
- 2,5-Dichloro-carboxymethylenebut-2-en-4-olide => 2,5-Dichloro-4-oxohex-2-enedioate. 2,5-Dichloro-carboxymethylenebut-2-en-4-olide + H2O <=> 2,5-Dichloro-4-oxohex-2-enedioate (R06835, EC 3.1.1.45). Catalysed by carboxymethylenebutenolidase: MSAS_55380, MSAS_10100, MSAS_22980.
- Chloroacetic acid => Glycolate. Chloroacetic acid + H2O <=> Glycolate + Hydrochloric acid (R05287, EC 3.8.1.2). Catalysed by 2-haloacid dehalogenase: MSAS_12450, dehII (MSAS_27330).
- cis-2-Chloro-4-carboxymethylenebut-2-en-1,4-olide => 2-Chloromaleylacetate. cis-2-Chloro-4-carboxymethylenebut-2-en-1,4-olide + H2O <=> 2-Chloromaleylacetate (R05511, EC 3.1.1.45). Catalysed by carboxymethylenebutenolidase: MSAS_55380, MSAS_10100, MSAS_22980.
- trans-4-Carboxymethylenebut-2-en-4-olide => 2-Maleylacetate. trans-4-Carboxymethylenebut-2-en-4-olide + H2O <=> 2-Maleylacetate (R06838, EC 3.1.1.45). Catalysed by carboxymethylenebutenolidase: MSAS_55380, MSAS_10100, MSAS_22980.
- 2,4-Dichlorophenol => 3,5-Dichlorocatechol. 2,4-Dichlorophenol + Oxygen + NADPH + H+ <=> 3,5-Dichlorocatechol + NADP+ + H2O (R03997, EC 1.14.13.20). Catalysed by 2,4-dichlorophenol 6-monooxygenase: MSAS_18810, MSAS_43450.
- 4-Chlorophenol => 4-Chlorocatechol. 4-Chlorophenol + Oxygen + NADPH + H+ <=> 4-Chlorocatechol + NADP+ + H2O (R05441, EC 1.14.13.20). Catalysed by 2,4-dichlorophenol 6-monooxygenase: MSAS_18810, MSAS_43450.
- cis-4-Carboxymethylenebut-2-en-4-olide => 2-Maleylacetate. cis-4-Carboxymethylenebut-2-en-4-olide + H2O <=> 2-Maleylacetate (R03893, EC 3.1.1.45). Catalysed by carboxymethylenebutenolidase: MSAS_55380, MSAS_10100, MSAS_22980.
- Protoanemonin => cis-Acetylacrylate. Protoanemonin + H2O <=> cis-Acetylacrylate (R05510, EC 3.1.1.45). Catalysed by carboxymethylenebutenolidase: MSAS_55380, MSAS_10100, MSAS_22980.
- beta-1,2,3,4,5,6-Hexachlorocyclohexane => beta-2,3,4,5,6-Pentachlorocyclohexanol. beta-1,2,3,4,5,6-Hexachlorocyclohexane + H2O <=> beta-2,3,4,5,6-Pentachlorocyclohexanol + Hydrochloric acid (R07669, EC 3.8.1.5). Catalysed by haloalkane dehalogenase: dhmA1, MSAS_21670, MSAS_31600.
- beta-2,3,4,5,6-Pentachlorocyclohexanol => beta-2,3,5,6-Tetrachloro-1,4-cyclohexanediol. beta-2,3,4,5,6-Pentachlorocyclohexanol + H2O <=> beta-2,3,5,6-Tetrachloro-1,4-cyclohexanediol + Hydrochloric acid (R07670, EC 3.8.1.5). Catalysed by haloalkane dehalogenase: dhmA1, MSAS_21670, MSAS_31600.
- 2,3,5-Trichlorodienelactone => 2,3,5-Trichloromaleylacetate. 2,3,5-Trichlorodienelactone + H2O <=> 2,3,5-Trichloromaleylacetate (R09136, EC 3.1.1.45). Catalysed by carboxymethylenebutenolidase: MSAS_55380, MSAS_10100, MSAS_22980.

Name of this pathway: Chlorocyclohexane and chlorobenzene degradation - Mycobacterium saskatchewanense
KEGG pathway msak00361
Class: Metabolism > Xenobiotics biodegradation and metabolism
